Siroheme biosynthesis in Planotetraspora silvatica

Class: Porphyrin-containing compound metabolism. Proteins placed by automatic annotation (unreviewed entries).

Sub-pathway: sirohydrochlorin from precorrin-2
Step 1 of 1: precorrin-2 dehydrogenase (EC 1.3.1.76). Genes: Psi02_57930 (A0A8J3XQF9)
  precorrin-2 + NAD(+) = sirohydrochlorin + NADH + 2 H(+) [RHEA:15613]
